1380685.3 (emmamglass/ProbioticsAndWomensHealth): Vitamin B6 metabolism
Organism: Kroppenstedtia pulmonis
6 reactions and 8 genes.
The model file names no subsystems; reactions are grouped by the subsystem or pathway that their identifiers have in BiGG, VMH, KEGG or MetaCyc, so a group may be only a fragment of its pathway.
Identifiers like kpul:GXN76_11350 are KEGG genes, often of other species, which seem to stand in for this genome's matching genes.

1. O-Phospho-4-hydroxy-L-threonine phospho-lyase (adding water), EC 4.2.3.1
   4-(Phosphonooxy)-threonine + H2O -> 4-Hydroxy-L-threonine + Phosphate  (cytosol)
   Genes: kpul:GXN76_11350 or kpul:GXN76_09500 or kpul:GXN76_06250

2. NAD-dependent threonine 4-phosphate dehydrogenase, EC 1.1.1.262
   NAD + 4-(Phosphonooxy)-threonine <-> 2-Amino-3-oxo-4-phosphonooxybutyrate + NADH + H+  (cytosol)
   Genes: rhj:HZY79_12550 or axo:NH44784_002551

3. rxn05116
   H+ + 2-Amino-3-oxo-4-phosphonooxybutyrate -> 3-Amino-2-oxopropyl phosphate + CO2  (cytosol)
   Genes: rhj:HZY79_12550 or axo:NH44784_002551

4. Rxnbwi-11.D, EC 2.7.1.35
   Pyridoxal + ATP <-> Pyridoxal phosphate + ADP + H+  (cytosol)
   Genes: rsk:RSKD131_0231 or kpul:GXN76_01130 or kpul:GXN76_00105

5. 2.7.1.35 (Plastidal), EC 2.7.1.-
   Pyridoxol + ATP <-> Pyridoxine phosphate + ADP + H+  (cytosol)
   Genes: rsk:RSKD131_0231 or kpul:GXN76_01130 or kpul:GXN76_00105

6. 2.7.1.35 (Plastidal)
   PM + ATP <-> Pyridoxamine phosphate + ADP + H+  (cytosol)
   Genes: rsk:RSKD131_0231 or kpul:GXN76_01130 or kpul:GXN76_00105